Organism: Gordonia desulfuricans. Proteins placed by automatic annotation (unreviewed entries).

Sub-pathway: phenylpyruvate from prephenate
Step 1 of 1: prephenate dehydratase (EC 4.2.1.51). Genes: pheA (GYA93_21095, A0A7K3LWW6)
  prephenate + H(+) = 3-phenylpyruvate + CO2 + H2O [RHEA:21648]

Pathway: L-phenylalanine biosynthesis (amino-acid biosynthesis) in Gordonia desulfuricans.
